Organism: Beutenbergia cavernae DSM 12333, genome GCF_000023105.1 (Actinomycetota); 11 of 11 orthologous groups of one pathway present.

- MurA, UDP-N-acetylglucosamine enolpyruvyl transferase (COG0766; EC 2.5.1.7): BCAV_RS16425 (WP_015883741.1, 513 aa)
- MurB, UDP-N-acetylmuramate dehydrogenase (COG0812; 1.3.1.98): BCAV_RS16005 (WP_015883662.1, 362 aa)
- MurC, UDP-N-acetylmuramate-alanine ligase (COG0773; EC 6.3.2.8): BCAV_RS12130 (WP_015882899.1, 473 aa)
- MurD, UDP-N-acetylmuramoylalanine-D-glutamate ligase (COG0771; EC 6.3.2.9): BCAV_RS12145 (WP_015882902.1, 505 aa)
- MurE, UDP-N-acetylmuramyl tripeptide synthase (COG0769; EC 6.3.2.13): BCAV_RS12160 (WP_015882905.1, 536 aa)
- MurF, UDP-N-acetylmuramyl pentapeptide synthase (COG0770; EC 6.3.2.10): BCAV_RS12155 (WP_015882904.1, 474 aa)
- Rfe, UDP-N-acetylmuramyl pentapeptide phosphotransferase/UDP-N-acetylglucosamine-1-phosphate transferase (COG0472; EC 2.7.8.13): BCAV_RS06490 (WP_015881790.1, 372 aa), BCAV_RS12150 (WP_015882903.1, 360 aa)
- MurG, UDP-N-acetylglucosamine:LPS N-acetylglucosamine transferase (COG0707; EC 2.4.1.227): BCAV_RS12135 (WP_245528839.1, 368 aa)
- MurI, Glutamate racemase (COG0796; EC 5.1.1.3): BCAV_RS13800 (WP_015883222.1, 292 aa)
- DdlA, D-alanine-D-alanine ligase (COG1181; EC 6.3.2.4): BCAV_RS08030 (WP_015882091.1, 372 aa), BCAV_RS21220 (WP_015884690.1, 313 aa)
- Alr, Alanine racemase (COG0787; EC 5.1.1.1): BCAV_RS15480 (WP_015883557.1, 378 aa)

Pathway or system: Mureine biosynthesis.
